A KEGG organism pathway
Organism: Myroides albus (Prokaryotes > Bacteria > Bacteroidota > Myroides)
Derived from the reference map by orthology, which does not show that the pathway is active here.

[Reactions]
Glutathione => Glutathione disulfide. Hydrogen peroxide + 2 Glutathione <=> Glutathione disulfide + 2 H2O (R00274, EC 1.11.1.9). Catalysed by glutathione peroxidase: NWE55_13830.
Glutathione => Cys-Gly + L-Glutamate. Glutathione + H2O <=> Cys-Gly + L-Glutamate (R00494, EC 3.4.19.13). Catalysed by gamma-glutamyltranspeptidase / glutathione hydrolase: ggt (NWE55_14240).
Cys-Gly => Glycine + L-Cysteine. Cys-Gly + H2O <=> L-Cysteine + Glycine (R00899, EC 3.4.11.1, 3.4.13.-). Catalysed by leucyl aminopeptidase: NWE55_05050; dipeptidase D: NWE55_16380.
Glutathione + L-Amino acid => (5-L-Glutamyl)-L-amino acid + Cys-Gly. Glutathione + L-Amino acid <=> Cys-Gly + (5-L-Glutamyl)-L-amino acid (R01262, EC 2.3.2.2). Catalysed by gamma-glutamyltranspeptidase / glutathione hydrolase: ggt.
R-S-Glutathione => R-S-Cysteinylglycine + L-Glutamate. R-S-Glutathione + H2O <=> R-S-Cysteinylglycine + L-Glutamate (R03916, EC 2.3.2.2). Catalysed by gamma-glutamyltranspeptidase / glutathione hydrolase: ggt.
R-S-Cysteinylglycine => S-Substituted L-cysteine + Glycine. R-S-Cysteinylglycine + H2O <=> S-Substituted L-cysteine + Glycine (R04951, EC 3.4.11.1, 3.4.13.-). Catalysed by leucyl aminopeptidase: NWE55_05050; dipeptidase D: NWE55_16380.
NADP+ => NADPH. Isocitrate + NADP+ <=> 2-Oxoglutarate + CO2 + NADPH + H+ (R00267, EC 1.1.1.42). Catalysed by isocitrate dehydrogenase: NWE55_03555.

The pathway described above: Glutathione metabolism - Myroides albus
KEGG pathway mals00480
Class: Metabolism > Metabolism of other amino acids
